One subsystem of AGORA2 Staphylococcus pettenkoferi VCU012, a genome-scale metabolic model of Staphylococcus pettenkoferi VCU012, version 2.01: 20 reactions and 23 genes.

1. aconitase (half-reaction A, Citrate hydro-lyase), EC 4.2.1.3
   Citrate <=> cis-Aconitate + H2O  (cytosol)
   Genes: g.28242.CDS.1769 and unknown gene

2. aconitase (half-reaction B, Isocitrate hydro-lyase), EC 4.2.1.3
   cis-Aconitate + H2O <=> Isocitrate  (cytosol)
   Genes: g.28242.CDS.1769 and unknown gene

3. Oxaloacetate synthase, reversible, EC 2.3.3.1, 2.3.3.3, 4.1.3.7
   Citrate + CoA + H+ <=> Acetyl-CoA + H2O + Oxaloacetate  (cytosol)
   Genes: 904314.5.1838.peg or 904314.5.305.peg

4. Malate Dehydrogenase, EC 1.1.1.299, 1.1.1.37
   L-malate + NAD+ <=> H+ + NADH + Oxaloacetate  (cytosol)
   Genes: 904314.5.2224_38.peg

5. ITP oxaloacetate carboxy lyase adding ITP phosphoenolpyruvate forming, irreversible
   ITP(3-) + Oxaloacetate => CO2 + IDP(3-) + Phosphoenolpyruvate  (cytosol)
   Genes: g.28242.CDS.1059

6. phosphoenolpyruvate carboxykinase, EC 4.1.1.49
   ATP + Oxaloacetate => ADP + CO2 + Phosphoenolpyruvate  (cytosol)
   Genes: 904314.5.671_20.peg

7. succinate dehyrdogenase, EC 1.3.99.1
   FADH2 + Ubiquinone-8 <=> FAD + Ubiquinol-8  (cytosol)
   Genes: (g.28242.CDS.2115 and g.28242.CDS.2105) or g.28242.CDS.2076

8. 3-Carboxy-1-hydroxypropyl-ThPP:lipoamide, EC 1.2.4.2
   3-Carboxy-1-hydroxypropyl-ThPP + lipoamide <=> S-Succinyldihydrolipoamide + Thiamine diphosphate  (cytosol)
   Genes: 904314.5.111_12.peg or 904314.5.112_11.peg

9. 2-oxoglutarate dehydrogenase, EC 1.2.4.2
   2-Oxoglutarate + H+ + Thiamine diphosphate => 3-Carboxy-1-hydroxypropyl-ThPP + CO2  (cytosol)
   Genes: 904314.5.111_12.peg or 904314.5.112_11.peg

10. fumarate reductase, EC 1.3.99.1
   Fumarate + Ubiquinol-8 => Ubiquinone-8 + Succinate  (cytosol)

11. succinate dehydrogenase, EC 1.3.5.2
   FAD + Succinate <=> FADH2 + Fumarate  (cytosol)
   Genes: g.28242.CDS.2105 and g.28242.CDS.2076 and g.28242.CDS.2115

12. Fumarase, EC 4.2.1.2
   Fumarate + H2O <=> L-malate  (cytosol)
   Genes: 904314.5.257_36.peg

13. (S)-Malate:FAD oxidoreductase, irreversible
   FAD + L-malate => FADH2 + Oxaloacetate  (cytosol)
   Genes: g.28242.CDS.1383 or g.28242.CDS.1424

14. Malate dehydrogenase (ubiquinone 8 as acceptor), EC 1.1.5.4
   L-malate + Ubiquinone-8 => Oxaloacetate + Ubiquinol-8  (cytosol)
   Genes: 904314.5.1253_40.peg or 904314.5.1925_40.peg

15. Malate dehydrogenase (menaquinone 8 as acceptor), EC 1.1.5.4
   L-malate + Menaquinone 8 => Menaquinol 8 + Oxaloacetate  (cytosol)
   Genes: 904314.5.1253_40.peg or 904314.5.1925_40.peg

16. succinate dehydrogenase (irreversible), EC 1.3.5.2
   Ubiquinone-8 + Succinate => Fumarate + Ubiquinol-8  (cytosol)
   Genes: 904314.5.1976_28.peg or 904314.5.1977_27.peg or 904314.5.1978_32.peg

17. succinate dehydrogenase (irreversible) (menaquinone8)
   Menaquinone 8 + Succinate => Fumarate + Menaquinol 8  (cytosol)
   Genes: 904314.5.1976_28.peg or 904314.5.1977_27.peg or 904314.5.1978_32.peg

18. succinyl-CoA synthetase (ADP-forming), EC 6.2.1.5
   ATP + CoA + Succinate <=> ADP + phosphate + Succinyl-CoA  (cytosol)
   Genes: 904314.5.1579_20.peg or 904314.5.1580_21.peg

19. 2-oxoglutarate synthase (rev), EC 1.2.7.3
   CO2 + Reduced ferredoxin + Succinyl-CoA <=> 2-Oxoglutarate + CoA + Oxidized ferredoxin + H+  (cytosol)
   Genes: 904314.5.1538_15.peg or 904314.5.1539_14.peg

20. succinyl-CoA:enzyme N6-(dihydrolipoyl)lysine S-succinyltransferase, irreversible
   dihydrolipoamide + Succinyl-CoA => S-Succinyldihydrolipoamide + CoA  (cytosol)
   Genes: 904314.5.111_12.peg or 904314.5.112_11.peg

Genes: 904314.5.111_12.peg, 904314.5.112_11.peg, g.28242.CDS.1769, 904314.5.257_36.peg, g.28242.CDS.1383, g.28242.CDS.1424, 904314.5.2224_38.peg, 904314.5.1253_40.peg, 904314.5.1925_40.peg, g.28242.CDS.1059, 904314.5.1838.peg, 904314.5.305.peg, 904314.5.1538_15.peg, 904314.5.1539_14.peg, 904314.5.671_20.peg, g.28242.CDS.2105, g.28242.CDS.2076, g.28242.CDS.2115, 904314.5.1976_28.peg, 904314.5.1977_27.peg, 904314.5.1978_32.peg, 904314.5.1579_20.peg, 904314.5.1580_21.peg

Subsystem: Citric acid cycle